A KEGG organism pathway
Organism: Fusobacterium ulcerans (Prokaryotes > Bacteria > Fusobacteriota > Fusobacterium)
Projected from a reference pathway through KEGG orthologs, so not all of it need apply to this organism.

[Reactions]
- Chloroacetic acid => Glycolate. Chloroacetic acid + H2O <=> Glycolate + Hydrochloric acid (R05287, EC 3.8.1.2). Catalysed by 2-haloacid dehalogenase: C4N20_15000.
- Acetylene => Ethylene. Acetylene + Reduced ferredoxin + 2 H+ + ATP + H2O <=> Ethylene + Oxidized ferredoxin + ADP + Orthophosphate (R05496, EC 1.18.6.1). Catalysed by nitrogenase iron protein NifH: C4N20_09580.

The pathway described above: Chloroalkane and chloroalkene degradation - Fusobacterium ulcerans
KEGG pathway ful00625
Class: Metabolism > Xenobiotics biodegradation and metabolism
